Organism: Glycine max
Source: MapMan bin assignment (PLAZA 5.0)

Genes assigned to this bin (3):
- LOC100778509 (probable tocopherol O-methyltransferase, chloroplastic)
- LOC732543 (gamma-tocopherol methyltransferase)
- GAMMA-TMT (gamma-tocopherol methyltransferase)

MapMan bin: Redox homeostasis > tocopherol biosynthesis > gamma-tocopherol methyltransferase (VTE4/TMT)
Identifier: 10.6.6
Parent bin: Redox homeostasis > tocopherol biosynthesis
